Organism: Acanthaster planci. Proteins placed by automatic annotation (unreviewed entries).

Sub-pathway: allantoate from (S)-allantoin
Step 1 of 1: allantoinase (EC 3.5.2.5). Genes: LOC110976487 (A0A8B7XX78)
  (S)-allantoin + H2O = allantoate + H(+) [RHEA:17029]

Pathway: (S)-allantoin degradation (nitrogen metabolism) in Acanthaster planci.
